# CXCL11
Organism: Ovis aries

Receptors in cell-cell communication lists:
- ACKR1: listed by ConnectomeDB2025; inferred from the human pair; PMID 15358176
- ACKR3: listed by ConnectomeDB2025; inferred from the human pair; PMID 16940167, 27875312, 29180449
- CCR3: listed by ConnectomeDB2025; inferred from the human pair; PMID 11110785
- CCR5: listed by ConnectomeDB2025; inferred from the human pair; PMID 15178708
- CXCR3: listed by ConnectomeDB2025; inferred from the human pair; PMID 10556837, 12884299, 15273303, 15761110, 9625760